# Protein modification > phosphorylation > TKL protein kinase superfamily > G-Lectin protein kinase families

Organism: Cucumis sativus L.
Source: MapMan bin assignment (PLAZA 5.0)

Protein modification > phosphorylation > TKL protein kinase superfamily > G-Lectin protein kinase families > protein kinase (SD-1) (18):
CsaV3_1G011550, CsaV3_6G049550, CsaV3_1G011640, CsaV3_1G011490, CsaV3_3G005840, CsaV3_7G003960, CsaV3_1G011680, CsaV3_1G011580, CsaV3_1G011570, CsaV3_1G011590, CsaV3_1G011530, CsaV3_1G011650, CsaV3_1G011520, CsaV3_3G005830, CsaV3_3G044200, CsaV3_1G011480, CsaV3_3G044210, CsaV3_1G011660

Protein modification > phosphorylation > TKL protein kinase superfamily > G-Lectin protein kinase families > protein kinase (SD-2) (13):
- CsaV3_4G001580
- CsaV3_3G034530
- CsaV3_7G004020
- CsaV3_6G050440
- CsaV3_6G004740
- CsaV3_3G021760
- CsaV3_2G032100
- CsaV3_3G034540
- CsaV3_4G027530
- CsaV3_4G028440
- CsaV3_1G029750
- CsaV3_3G046410
- CsaV3_3G034520

Identifier: 18.4.1.24
Parent bin: Protein modification > phosphorylation > TKL protein kinase superfamily
Child terms with annotated genes: Protein modification > phosphorylation > TKL protein kinase superfamily > G-Lectin protein kinase families > protein kinase (SD-1) (18); Protein modification > phosphorylation > TKL protein kinase superfamily > G-Lectin protein kinase families > protein kinase (SD-2) (13)
